Organism: Chlamydomonas reinhardtii
Source: MapMan bin assignment (MapMan 3, JGI v5.5)

Branched-chain amino acid aminotransferase (2):
- CHLRE_13g572500v5 (uncharacterized protein)
- CHLRE_13g591400v5 (uncharacterized protein)

MapMan bin: Co-factor and vitamine metabolism > pantothenate > pantothenate kinase (PANK);Co-factor and vitamine metabolism > pantothenate
Parent bin: Co-factor and vitamine metabolism > pantothenate > pantothenate kinase (PANK);Co-factor and vitamine metabolism
Child terms with annotated genes: Co-factor and vitamine metabolism > pantothenate > pantothenate kinase (PANK);Co-factor and vitamine metabolism > pantothenate > branched-chain amino acid aminotransferase (2)
